Organism: Myotis brandtii. Proteins placed by automatic annotation (unreviewed entries).

Sub-pathway: L-asparagine from L-aspartate (L-Gln route)
Step 1 of 1: asparagine synthase (glutamine-hydrolyzing) (EC 6.3.5.4). Genes: D623_10033765 (S7NBW8)
  L-aspartate + L-glutamine + ATP + H2O = L-asparagine + L-glutamate + AMP + diphosphate + H(+) [RHEA:12228]

Pathway: L-asparagine biosynthesis (amino-acid biosynthesis) in Myotis brandtii.
